Amino Acid Metabolism in Desulfarculus baarsii DSM 2075
Subsystem of EMBL GEMs Desulfarculus baarsii DSM 2075, a genome-scale metabolic model of Desulfarculus baarsii DSM 2075. It holds 6 reactions and 5 genes.
The model file names no subsystems; reactions are grouped by the subsystem or pathway that their identifiers have in BiGG, VMH, KEGG or MetaCyc, so a group may be only a fragment of its pathway.

- L-Alanine + H2O + Nicotinamide adenine dinucleotide → H+ + Nicotinamide adenine dinucleotide - reduced + Ammonium + Pyruvate in the cytosol. L-alanine dehydrogenase (EC 1.4.1.1), encoded by WP_013256968.1.
- ATP + Coenzyme A + 4-Hydroxyphenylacetate → AMP + Diphosphate + 4 Hydroxyphenylacetyl CoA C29H42N7O18P3S in the cytosol. Phenylacetate-CoA ligase (hydroxyphenylacetate) (EC 6.2.1.-), encoded by WP_013257677.1 or WP_013259884.1.
- ATP + Coenzyme A + Indole 3 acetate → AMP + Diphosphate + S-2-(indol-3-yl)acetyl-CoA in the cytosol. Phenylacetate-CoA ligase (indoleacetate), encoded by WP_013257677.1 or WP_013259884.1.
- L-Glutamate 5-semialdehyde + H2O + Nicotinamide adenine dinucleotide → L-Glutamate + 2 H+ + Nicotinamide adenine dinucleotide - reduced in the cytosol. PUTA3 (EC 1.2.1.88), encoded by WP_013256844.1.
- N2-Acetyl-L-ornithine + L-Glutamate ⇌ N-Acetyl-L-glutamate + Ornithine in the cytosol. Ornithine transacetylase (EC 2.3.1.35), encoded by WP_013259665.1.
- L-Homoserine + O-Phospho-L-serine → O-Phospho-L-homoserine + L-Serine in the cytosol. Phosphoserine:homoserine phosphotransferase, no gene assigned.